MapMan bin: Solute transport > primary active transport > V-type ATPase complex > peripheral V1 subcomplex > subunit C
Species: Digitaria exilis
Database: MapMan bin assignment (PLAZA 5.0)
Identifier: 24.1.1.2.3
Parent bin: Solute transport > primary active transport > V-type ATPase complex > peripheral V1 subcomplex

Genes assigned to this bin (2):
- Dexi3A01G0003900
- Dexi3B01G0003930
